S-adenosyl-L-methionine biosynthesis in Spirochaeta africana DSM 8902

Class: Amino-acid biosynthesis. Proteins placed by automatic annotation (unreviewed entries).

Sub-pathway: S-adenosyl-L-methionine from L-methionine
Step 1 of 1: methionine adenosyltransferase (EC 2.5.1.6). Genes: metK (Spiaf_0011, H9UF28)
  L-methionine + ATP + H2O = S-adenosyl-L-methionine + phosphate + diphosphate [RHEA:21080]
